Pathway: Fatty acid degradation - Engelhardtia mirabilis
KEGG pathway pbap00071
Organism: Engelhardtia mirabilis (Prokaryotes > Bacteria > Planctomycetota > Engelhardtia)
Projected from a reference pathway through KEGG orthologs, so not all of it need apply to this organism.
Only part of this genome's gene assignments is listed here.
Class: Metabolism > Lipid metabolism

## beta-Oxidation (module M00087, complete in this genome)
1) Palmitoyl-CoA => trans-Hexadec-2-enoyl-CoA. Palmitoyl-CoA + FAD <=> trans-Hexadec-2-enoyl-CoA + FADH2 (R01279, EC 1.3.99.-). Catalysed by acyl-CoA dehydrogenase: fadE (Pla133_49470).
2) trans-Hexadec-2-enoyl-CoA <=> (S)-3-Hydroxyhexadecanoyl-CoA. (S)-3-Hydroxyhexadecanoyl-CoA <=> trans-Hexadec-2-enoyl-CoA + H2O (R04738, EC 4.2.1.17). Catalysed by 3-hydroxyacyl-CoA dehydrogenase / enoyl-CoA hydratase / 3-hydroxybutyryl-CoA epimerase: fadJ (Pla133_40800).
3) (S)-3-Hydroxyhexadecanoyl-CoA <=> 3-Oxopalmitoyl-CoA. (S)-3-Hydroxyhexadecanoyl-CoA + NAD+ <=> 3-Oxopalmitoyl-CoA + NADH + H+ (R04737, EC 1.1.1.35). Catalysed by 3-hydroxyacyl-CoA dehydrogenase / enoyl-CoA hydratase / 3-hydroxybutyryl-CoA epimerase: fadJ.
4) 3-Oxopalmitoyl-CoA <=> Tetradecanoyl-CoA + Acetyl-CoA. Tetradecanoyl-CoA + Acetyl-CoA <=> CoA + 3-Oxopalmitoyl-CoA (R03991, EC 2.3.1.16). Catalysed by acetyl-CoA acyltransferase: Pla133_40790.
5) Tetradecanoyl-CoA => trans-Tetradec-2-enoyl-CoA. Tetradecanoyl-CoA + FAD <=> trans-Tetradec-2-enoyl-CoA + FADH2 (R03990, EC 1.3.99.-). Catalysed by acyl-CoA dehydrogenase: fadE.
6) trans-Tetradec-2-enoyl-CoA <=> (S)-3-Hydroxytetradecanoyl-CoA. (S)-3-Hydroxytetradecanoyl-CoA <=> trans-Tetradec-2-enoyl-CoA + H2O (R04740, EC 4.2.1.17). Catalysed by 3-hydroxyacyl-CoA dehydrogenase / enoyl-CoA hydratase / 3-hydroxybutyryl-CoA epimerase: fadJ.
7) (S)-3-Hydroxytetradecanoyl-CoA <=> 3-Oxotetradecanoyl-CoA. (S)-3-Hydroxytetradecanoyl-CoA + NAD+ <=> 3-Oxotetradecanoyl-CoA + NADH (R04739, EC 1.1.1.35). Catalysed by 3-hydroxyacyl-CoA dehydrogenase / enoyl-CoA hydratase / 3-hydroxybutyryl-CoA epimerase: fadJ.
8) 3-Oxotetradecanoyl-CoA <=> Lauroyl-CoA + Acetyl-CoA. Lauroyl-CoA + Acetyl-CoA <=> CoA + 3-Oxotetradecanoyl-CoA (R03858, EC 2.3.1.16). Catalysed by acetyl-CoA acyltransferase: Pla133_40790.
9) Lauroyl-CoA => 2-trans-Dodecenoyl-CoA. Lauroyl-CoA + FAD <=> 2-trans-Dodecenoyl-CoA + FADH2 (R03857, EC 1.3.99.-). Catalysed by acyl-CoA dehydrogenase: fadE.
10) 2-trans-Dodecenoyl-CoA <=> (S)-3-Hydroxydodecanoyl-CoA. (S)-3-Hydroxydodecanoyl-CoA <=> 2-trans-Dodecenoyl-CoA + H2O (R04170, EC 4.2.1.17). Catalysed by 3-hydroxyacyl-CoA dehydrogenase / enoyl-CoA hydratase / 3-hydroxybutyryl-CoA epimerase: fadJ.
11) (S)-3-Hydroxydodecanoyl-CoA <=> 3-Oxododecanoyl-CoA. (S)-3-Hydroxydodecanoyl-CoA + NAD+ <=> 3-Oxododecanoyl-CoA + NADH + H+ (R04741, EC 1.1.1.35). Catalysed by 3-hydroxyacyl-CoA dehydrogenase / enoyl-CoA hydratase / 3-hydroxybutyryl-CoA epimerase: fadJ.
12) 3-Oxododecanoyl-CoA <=> Decanoyl-CoA + Acetyl-CoA. Decanoyl-CoA + Acetyl-CoA <=> CoA + 3-Oxododecanoyl-CoA (R04742, EC 2.3.1.16). Catalysed by acetyl-CoA acyltransferase: Pla133_40790.
13) Decanoyl-CoA => trans-Dec-2-enoyl-CoA. Decanoyl-CoA + FAD <=> trans-Dec-2-enoyl-CoA + FADH2 (R04754, EC 1.3.99.-). Catalysed by acyl-CoA dehydrogenase: fadE.
14) trans-Dec-2-enoyl-CoA <=> (S)-Hydroxydecanoyl-CoA. (S)-Hydroxydecanoyl-CoA <=> trans-Dec-2-enoyl-CoA + H2O (R04744, EC 4.2.1.17). Catalysed by 3-hydroxyacyl-CoA dehydrogenase / enoyl-CoA hydratase / 3-hydroxybutyryl-CoA epimerase: fadJ.
15) (S)-Hydroxydecanoyl-CoA <=> 3-Oxodecanoyl-CoA. Reaction R04743.
16) 3-Oxodecanoyl-CoA <=> Octanoyl-CoA + Acetyl-CoA. Octanoyl-CoA + Acetyl-CoA <=> CoA + 3-Oxodecanoyl-CoA (R03778, EC 2.3.1.16). Catalysed by acetyl-CoA acyltransferase: Pla133_40790.
17) Octanoyl-CoA => trans-Oct-2-enoyl-CoA. Octanoyl-CoA + FAD <=> trans-Oct-2-enoyl-CoA + FADH2 (R03777, EC 1.3.99.-). Catalysed by acyl-CoA dehydrogenase: fadE.
18) trans-Oct-2-enoyl-CoA <=> (S)-3-Hydroxyoctanoyl-CoA. (S)-3-Hydroxyoctanoyl-CoA <=> trans-Oct-2-enoyl-CoA + H2O (R04746, EC 4.2.1.17). Catalysed by 3-hydroxyacyl-CoA dehydrogenase / enoyl-CoA hydratase / 3-hydroxybutyryl-CoA epimerase: fadJ.
19) (S)-3-Hydroxyoctanoyl-CoA <=> 3-Oxooctanoyl-CoA. (S)-3-Hydroxyoctanoyl-CoA + NAD+ <=> 3-Oxooctanoyl-CoA + NADH + H+ (R04745, EC 1.1.1.35). Catalysed by 3-hydroxyacyl-CoA dehydrogenase / enoyl-CoA hydratase / 3-hydroxybutyryl-CoA epimerase: fadJ.
20) 3-Oxooctanoyl-CoA <=> Hexanoyl-CoA + Acetyl-CoA. Hexanoyl-CoA + Acetyl-CoA <=> CoA + 3-Oxooctanoyl-CoA (R04747, EC 2.3.1.16). Catalysed by acetyl-CoA acyltransferase: Pla133_40790.
21) Hexanoyl-CoA => trans-Hex-2-enoyl-CoA. Hexanoyl-CoA + FAD <=> trans-Hex-2-enoyl-CoA + FADH2 (R04751, EC 1.3.8.1, 1.3.99.-). Catalysed by butyryl-CoA dehydrogenase: acdA_1 (Pla133_16080), acdA_2 (Pla133_16100); acyl-CoA dehydrogenase: fadE.
22) trans-Hex-2-enoyl-CoA <=> (S)-Hydroxyhexanoyl-CoA. (S)-Hydroxyhexanoyl-CoA <=> trans-Hex-2-enoyl-CoA + H2O (R04749, EC 4.2.1.17). Catalysed by 3-hydroxyacyl-CoA dehydrogenase / enoyl-CoA hydratase / 3-hydroxybutyryl-CoA epimerase: fadJ.
23) (S)-Hydroxyhexanoyl-CoA <=> 3-Oxohexanoyl-CoA. (S)-Hydroxyhexanoyl-CoA + NAD+ <=> 3-Oxohexanoyl-CoA + NADH + H+ (R04748, EC 1.1.1.35). Catalysed by 3-hydroxyacyl-CoA dehydrogenase / enoyl-CoA hydratase / 3-hydroxybutyryl-CoA epimerase: fadJ.
24) 3-Oxohexanoyl-CoA <=> Butanoyl-CoA + Acetyl-CoA. Acetyl-CoA + Butanoyl-CoA <=> CoA + 3-Oxohexanoyl-CoA (R01177, EC 2.3.1.16, 2.3.1.9). Catalysed by acetyl-CoA C-acetyltransferase: thlA_1 (Pla133_16060), thlA_2 (Pla133_16250); acetyl-CoA acyltransferase: Pla133_40790.
25) Butanoyl-CoA => Crotonoyl-CoA. Butanoyl-CoA + FAD <=> FADH2 + Crotonoyl-CoA (R01175, EC 1.3.8.1, 1.3.99.-). Catalysed by butyryl-CoA dehydrogenase: acdA_1, acdA_2; acyl-CoA dehydrogenase: fadE.
26) Crotonoyl-CoA <=> (S)-3-Hydroxybutanoyl-CoA. (S)-3-Hydroxybutanoyl-CoA <=> Crotonoyl-CoA + H2O (R03026, EC 4.2.1.17). Catalysed by 3-hydroxyacyl-CoA dehydrogenase / enoyl-CoA hydratase / 3-hydroxybutyryl-CoA epimerase: fadJ.
27) (S)-3-Hydroxybutanoyl-CoA <=> Acetoacetyl-CoA. (S)-3-Hydroxybutanoyl-CoA + NAD+ <=> Acetoacetyl-CoA + NADH + H+ (R01975, EC 1.1.1.35). Catalysed by 3-hydroxyacyl-CoA dehydrogenase / enoyl-CoA hydratase / 3-hydroxybutyryl-CoA epimerase: fadJ.
28) Acetoacetyl-CoA <=> Acetyl-CoA. 2 Acetyl-CoA <=> CoA + Acetoacetyl-CoA (R00238, EC 2.3.1.16, 2.3.1.9). Catalysed by acetyl-CoA C-acetyltransferase: thlA_1, thlA_2; acetyl-CoA acyltransferase: Pla133_40790.

## Further reactions
  Hexadecanoic acid <=> Palmitoyl-CoA. ATP + Hexadecanoic acid + CoA <=> AMP + Palmitoyl-CoA + Diphosphate (R01280, EC 6.2.1.3). Catalysed by long-chain-fatty-acid---CoA ligase: fadD (Pla133_34630).
  (S)-3-Hydroxybutanoyl-CoA <=> (R)-3-Hydroxybutanoyl-CoA (R03276, EC 5.1.2.3). Catalysed by 3-hydroxyacyl-CoA dehydrogenase / enoyl-CoA hydratase / 3-hydroxybutyryl-CoA epimerase: fadJ.
  Glutaryl-CoA => Crotonoyl-CoA. Glutaryl-CoA + FAD <=> FADH2 + Crotonoyl-CoA + CO2 (R02487, EC 1.3.8.6). Catalysed by glutaryl-CoA dehydrogenase: acdA_3 (Pla133_37170).
  Primary alcohol <=> Aldehyde. Primary alcohol + NAD+ <=> Aldehyde + NADH + H+ (R00623, EC 1.1.1.1). Catalysed by S-(hydroxymethyl)glutathione dehydrogenase / alcohol dehydrogenase: flhA_1 (Pla133_34190).
  Oxidized rubredoxin => Reduced rubredoxin. 2 Reduced rubredoxin + NAD+ + H+ <=> 2 Oxidized rubredoxin + NADH (R02000, EC 1.18.1.3). Catalysed by 3-phenylpropionate/trans-cinnamate dioxygenase ferredoxin reductase component: nasB (Pla133_43150).

## Modules complete in this genome
  beta-Oxidation, acyl-CoA synthesis (M00086)
  beta-Oxidation (M00087)
